Organism: Schistosoma mansoni. Proteins placed by automatic annotation (unreviewed entries).

Sub-pathway: D-glyceraldehyde 3-phosphate and acetaldehyde from 2-deoxy-alpha-D-ribose 1-phosphate
Step 2 of 2: deoxyribose-phosphate aldolase (EC 4.1.2.4). Genes: A0A3Q0KNP1
  2-deoxy-D-ribose 5-phosphate = D-glyceraldehyde 3-phosphate + acetaldehyde [RHEA:12821]

Pathway: 2-deoxy-D-ribose 1-phosphate degradation (carbohydrate degradation) in Schistosoma mansoni.
